A KEGG organism pathway
Organism: Thalassomonas actiniarum (Prokaryotes > Bacteria > other Gammaproteobacteria > Thalassomonas)
The steps and any description are KEGG's general ones. This genome's genes are matched to them by orthology.

[Reaction sequence 1]
1. Pyruvate + Thiamin diphosphate => 2-(alpha-Hydroxyethyl)thiamine diphosphate. Pyruvate + Thiamin diphosphate <=> 2-(alpha-Hydroxyethyl)thiamine diphosphate + CO2 (R00014, EC 1.2.4.1). Catalysed by pyruvate dehydrogenase E1 component: aceE (SG35_024740).
2. 2-(alpha-Hydroxyethyl)thiamine diphosphate + Enzyme N6-(lipoyl)lysine <=> [Dihydrolipoyllysine-residue acetyltransferase] S-acetyldihydrolipoyllysine + Thiamin diphosphate (R03270, EC 1.2.4.1). Catalysed by pyruvate dehydrogenase E1 component: aceE.
3. [Dihydrolipoyllysine-residue acetyltransferase] S-acetyldihydrolipoyllysine => Acetyl-CoA + Enzyme N6-(dihydrolipoyl)lysine. Acetyl-CoA + Enzyme N6-(dihydrolipoyl)lysine <=> CoA + [Dihydrolipoyllysine-residue acetyltransferase] S-acetyldihydrolipoyllysine (R02569, EC 2.3.1.12). Catalysed by pyruvate dehydrogenase E2 component (dihydrolipoyllysine-residue acetyltransferase): aceF (SG35_024735).
Alternative to steps 1-3: Pyruvate => Acetyl-CoA. Pyruvate + CoA + NAD+ <=> Acetyl-CoA + CO2 + NADH + H+ (R00209, EC 1.2.1.104). Catalysed by pyruvate dehydrogenase E1 component: aceE; dihydrolipoyl dehydrogenase: lpdA (SG35_024730), SG35_008515; pyruvate dehydrogenase E2 component (dihydrolipoyllysine-residue acetyltransferase): aceF.
4. Enzyme N6-(dihydrolipoyl)lysine <=> Enzyme N6-(lipoyl)lysine. Enzyme N6-(dihydrolipoyl)lysine + NAD+ <=> Enzyme N6-(lipoyl)lysine + NADH + H+ (R07618, EC 1.8.1.4). Catalysed by dihydrolipoyl dehydrogenase: lpdA, SG35_008515.

[Reaction sequence 2]
1. Octanoyl-[acp] => [Lipoyl-carrier protein E2]-N6-octanoyl-L-lysine. Octanoyl-[acp] + Lipoyl-carrier protein E2 <=> [Lipoyl-carrier protein E2]-N6-octanoyl-L-lysine + Acyl-carrier protein (R12427, EC 2.3.1.181). Catalysed by lipoyl(octanoyl) transferase: lipB (SG35_008080).
2. [Lipoyl-carrier protein E2]-N6-octanoyl-L-lysine => Enzyme N6-(dihydrolipoyl)lysine. [Lipoyl-carrier protein E2]-N6-octanoyl-L-lysine + [Fe-S] cluster scaffold protein carrying a [4Fe-4S]2+ cluster + 2 S-Adenosyl-L-methionine + 2 Reduced [2Fe-2S] ferredoxin + 8 H+ <=> Enzyme N6-(dihydrolipoyl)lysine + [Fe-S] cluster scaffold protein + 2 Hydrogen sulfide + 4 Fe2+ + 2 L-Methionine + 2 5'-Deoxyadenosine + 2 Oxidized [2Fe-2S] ferredoxin (R12423, EC 2.8.1.8). Catalysed by lipoyl synthase: lipA (SG35_008075).
3. From the substrate of step 1: Octanoyl-[acp] => [Glycine cleavage system H]-N6-octanoyl-L-lysine. Octanoyl-[acp] + Glycine cleavage system H <=> [Glycine cleavage system H]-N6-octanoyl-L-lysine + Acyl-carrier protein (R12428, EC 2.3.1.181). Catalysed by lipoyl(octanoyl) transferase: lipB.
4. [Glycine cleavage system H]-N6-octanoyl-L-lysine => Dihydrolipoylprotein. [Glycine cleavage system H]-N6-octanoyl-L-lysine + [Fe-S] cluster scaffold protein carrying a [4Fe-4S]2+ cluster + 2 S-Adenosyl-L-methionine + 2 Reduced [2Fe-2S] ferredoxin + 8 H+ <=> Dihydrolipoylprotein + [Fe-S] cluster scaffold protein + 2 Hydrogen sulfide + 4 Fe2+ + 2 L-Methionine + 2 5'-Deoxyadenosine + 2 Oxidized [2Fe-2S] ferredoxin (R12424, EC 2.8.1.8). Catalysed by lipoyl synthase: lipA.

[Reaction sequence 3]
1. Glycine + Lipoylprotein <=> [Protein]-S8-aminomethyldihydrolipoyllysine + CO2 (R03425, EC 1.4.4.2). Catalysed by glycine cleavage system P protein (glycine dehydrogenase): gcvP (SG35_021780).
2. [Protein]-S8-aminomethyldihydrolipoyllysine + Tetrahydrofolate <=> Dihydrolipoylprotein + 5,10-Methylenetetrahydrofolate + Ammonia (R04125, EC 2.1.2.10). Catalysed by glycine cleavage system T protein (aminomethyltransferase): gcvT (SG35_021790).
3. Dihydrolipoylprotein <=> Lipoylprotein. Dihydrolipoylprotein + NAD+ <=> Lipoylprotein + NADH + H+ (R03815, EC 1.8.1.4). Catalysed by dihydrolipoyl dehydrogenase: lpdA, SG35_008515.
4. From the substrate of step 2: Glycine + Tetrahydrofolate => Ammonia + 5,10-Methylenetetrahydrofolate. Glycine + Tetrahydrofolate + NAD+ <=> 5,10-Methylenetetrahydrofolate + Ammonia + CO2 + NADH + H+ (R01221, EC 1.4.1.27). Catalysed by glycine cleavage system P protein (glycine dehydrogenase): gcvP; dihydrolipoyl dehydrogenase: lpdA, SG35_008515; glycine cleavage system T protein (aminomethyltransferase): gcvT; glycine cleavage system H protein: gcvH (SG35_021785).

[Further reactions]
Links Enzyme N6-(dihydrolipoyl)lysine + 2-Methylpropanoyl-CoA and [Dihydrolipoyllysine-residue (2-methylpropanoyl)transferase] S-(2-methylpropanoyl)dihydrolipoyllysine. 2-Methylpropanoyl-CoA + Enzyme N6-(dihydrolipoyl)lysine <=> CoA + [Dihydrolipoyllysine-residue (2-methylpropanoyl)transferase] S-(2-methylpropanoyl)dihydrolipoyllysine (R02662, EC 2.3.1.168). Catalysed by 2-oxoisovalerate dehydrogenase E2 component (dihydrolipoyl transacylase): SG35_010355.
Links Enzyme N6-(dihydrolipoyl)lysine + (S)-2-Methylbutanoyl-CoA and [Dihydrolipoyllysine-residue (2-methylpropanoyl)transferase] S-(2-methylbutanoyl)dihydrolipoyllysine. (S)-2-Methylbutanoyl-CoA + Enzyme N6-(dihydrolipoyl)lysine <=> CoA + [Dihydrolipoyllysine-residue (2-methylpropanoyl)transferase] S-(2-methylbutanoyl)dihydrolipoyllysine (R03174, EC 2.3.1.168). Catalysed by 2-oxoisovalerate dehydrogenase E2 component (dihydrolipoyl transacylase): SG35_010355.
Links Enzyme N6-(dihydrolipoyl)lysine + 3-Methylbutanoyl-CoA and [Dihydrolipoyllysine-residue (2-methylpropanoyl)transferase] S-(3-methylbutanoyl)dihydrolipoyllysine. 3-Methylbutanoyl-CoA + Enzyme N6-(dihydrolipoyl)lysine <=> CoA + [Dihydrolipoyllysine-residue (2-methylpropanoyl)transferase] S-(3-methylbutanoyl)dihydrolipoyllysine (R04097, EC 2.3.1.168). Catalysed by 2-oxoisovalerate dehydrogenase E2 component (dihydrolipoyl transacylase): SG35_010355.
2-Oxoglutarate + Thiamin diphosphate => 3-Carboxy-1-hydroxypropyl-ThPP. 2-Oxoglutarate + Thiamin diphosphate <=> 3-Carboxy-1-hydroxypropyl-ThPP + CO2 (R00621, EC 1.2.4.2). Catalysed by 2-oxoglutarate dehydrogenase E1 component: SG35_019985.
3-Carboxy-1-hydroxypropyl-ThPP + Enzyme N6-(lipoyl)lysine <=> [Dihydrolipoyllysine-residue succinyltransferase] S-succinyldihydrolipoyllysine + Thiamin diphosphate (R03316, EC 1.2.4.2). Catalysed by 2-oxoglutarate dehydrogenase E1 component: SG35_019985.
Links Thiamin diphosphate + 3-Methyl-2-oxobutanoic acid and 2-Methyl-1-hydroxypropyl-ThPP. 3-Methyl-2-oxobutanoic acid + Thiamin diphosphate <=> 2-Methyl-1-hydroxypropyl-ThPP + CO2 (R07599, EC 1.2.4.4). Catalysed by 2-oxoisovalerate dehydrogenase E1 component subunit alpha: SG35_010345; 2-oxoisovalerate dehydrogenase E1 component subunit beta: SG35_010350; 2-oxoisovalerate dehydrogenase E1 component: SG35_025030.
Links 2-Methyl-1-hydroxypropyl-ThPP + Enzyme N6-(lipoyl)lysine and Thiamin diphosphate + [Dihydrolipoyllysine-residue (2-methylpropanoyl)transferase] S-(2-methylpropanoyl)dihydrolipoyllysine. 2-Methyl-1-hydroxypropyl-ThPP + Enzyme N6-(lipoyl)lysine <=> [Dihydrolipoyllysine-residue (2-methylpropanoyl)transferase] S-(2-methylpropanoyl)dihydrolipoyllysine + Thiamin diphosphate (R07600, EC 1.2.4.4). Catalysed by 2-oxoisovalerate dehydrogenase E1 component subunit alpha: SG35_010345; 2-oxoisovalerate dehydrogenase E1 component subunit beta: SG35_010350; 2-oxoisovalerate dehydrogenase E1 component: SG35_025030.
Links Thiamin diphosphate + 4-Methyl-2-oxopentanoate and 3-Methyl-1-hydroxybutyl-ThPP. 4-Methyl-2-oxopentanoate + Thiamin diphosphate <=> 3-Methyl-1-hydroxybutyl-ThPP + CO2 (R07601, EC 1.2.4.4). Catalysed by 2-oxoisovalerate dehydrogenase E1 component subunit alpha: SG35_010345; 2-oxoisovalerate dehydrogenase E1 component subunit beta: SG35_010350; 2-oxoisovalerate dehydrogenase E1 component: SG35_025030.
Links 3-Methyl-1-hydroxybutyl-ThPP + Enzyme N6-(lipoyl)lysine and Thiamin diphosphate + [Dihydrolipoyllysine-residue (2-methylpropanoyl)transferase] S-(3-methylbutanoyl)dihydrolipoyllysine. 3-Methyl-1-hydroxybutyl-ThPP + Enzyme N6-(lipoyl)lysine <=> [Dihydrolipoyllysine-residue (2-methylpropanoyl)transferase] S-(3-methylbutanoyl)dihydrolipoyllysine + Thiamin diphosphate (R07602, EC 1.2.4.4). Catalysed by 2-oxoisovalerate dehydrogenase E1 component subunit alpha: SG35_010345; 2-oxoisovalerate dehydrogenase E1 component subunit beta: SG35_010350; 2-oxoisovalerate dehydrogenase E1 component: SG35_025030.
Links Thiamin diphosphate + (S)-3-Methyl-2-oxopentanoic acid and 2-Methyl-1-hydroxybutyl-ThPP. (S)-3-Methyl-2-oxopentanoic acid + Thiamin diphosphate <=> 2-Methyl-1-hydroxybutyl-ThPP + CO2 (R07603, EC 1.2.4.4). Catalysed by 2-oxoisovalerate dehydrogenase E1 component subunit alpha: SG35_010345; 2-oxoisovalerate dehydrogenase E1 component subunit beta: SG35_010350; 2-oxoisovalerate dehydrogenase E1 component: SG35_025030.
Links 2-Methyl-1-hydroxybutyl-ThPP + Enzyme N6-(lipoyl)lysine and Thiamin diphosphate + [Dihydrolipoyllysine-residue (2-methylpropanoyl)transferase] S-(2-methylbutanoyl)dihydrolipoyllysine. 2-Methyl-1-hydroxybutyl-ThPP + Enzyme N6-(lipoyl)lysine <=> [Dihydrolipoyllysine-residue (2-methylpropanoyl)transferase] S-(2-methylbutanoyl)dihydrolipoyllysine + Thiamin diphosphate (R07604, EC 1.2.4.4). Catalysed by 2-oxoisovalerate dehydrogenase E1 component subunit alpha: SG35_010345; 2-oxoisovalerate dehydrogenase E1 component subunit beta: SG35_010350; 2-oxoisovalerate dehydrogenase E1 component: SG35_025030.
[Dihydrolipoyllysine-residue succinyltransferase] S-glutaryldihydrolipoyllysine => Enzyme N6-(dihydrolipoyl)lysine + Glutaryl-CoA. Glutaryl-CoA + Enzyme N6-(dihydrolipoyl)lysine <=> CoA + [Dihydrolipoyllysine-residue succinyltransferase] S-glutaryldihydrolipoyllysine (R02571, EC 2.3.1.61). Catalysed by 2-oxoglutarate dehydrogenase E2 component (dihydrolipoamide succinyltransferase): odhB (SG35_019980).
[Dihydrolipoyllysine-residue succinyltransferase] S-succinyldihydrolipoyllysine => Succinyl-CoA + Enzyme N6-(dihydrolipoyl)lysine. Succinyl-CoA + Enzyme N6-(dihydrolipoyl)lysine <=> CoA + [Dihydrolipoyllysine-residue succinyltransferase] S-succinyldihydrolipoyllysine (R02570, EC 2.3.1.61). Catalysed by 2-oxoglutarate dehydrogenase E2 component (dihydrolipoamide succinyltransferase): odhB.

This pathway is Lipoic acid metabolism - Thalassomonas actiniarum.
KEGG pathway tact00785
Class: Metabolism > Metabolism of cofactors and vitamins

[Modules complete in this genome]
Glycine cleavage system (M00621)
Pyruvate oxidation, pyruvate => acetyl-CoA (M00307)
Lipoic acid biosynthesis, plants and bacteria, octanoyl-ACP => dihydrolipoyl-E2/H (M00881)
